Organism: Mus musculus
Source: Rat Genome Database disease ontology annotations
Evidence codes: ISO sequence orthology

Genes annotated directly (2):
- Tbck (TBC1 domain containing kinase): ISO from ClinVar PMID:25741868
- Nalcn (sodium leak channel, non-selective): ISO from OMIM; ISO from ClinVar PMID:17576681; ISO PMID:23749988; 1 more

Disease: Infantile Hypotonia with Psychomotor Retardation and Characteristic Facies 1
Identifier: DOID:9008988
Synonyms: IHPRF; IHPRF1; Infantile neuroaxonal neurodegeneration with facial dysmorphism
Parent terms: is a Infantile Hypotonia with Psychomotor Retardation and Characteristic Facies
